One subsystem of EMBL GEMs Aureimonas ureilytica NS365, a genome-scale metabolic model of Aureimonas ureilytica NS365: 40 reactions and 37 genes.
The model file names no subsystems; reactions are grouped by the subsystem or pathway that their identifiers have in BiGG, VMH, KEGG or MetaCyc, so a group may be only a fragment of its pathway.

1. Arsenate reductase, EC 1.20.4.1
   Arsenate + 2 Reduced glutathione => Arsenite + Oxidized glutathione + H2O  (cytosol)

2. Calcium / sodium antiporter (1:1)
   Calcium [cytosol] + Sodium [periplasm] <=> Sodium [cytosol] + Calcium [periplasm]

3. Chloride transport out via proton antiport (2:1) (periplasm)
   H+ [cytosol] + 2 Chloride [periplasm] => 2 Chloride [cytosol] + H+ [periplasm]
   Genes: WP_058601455.1 or WP_082684350.1

4. Copper (Cu+2) ABC transporter (periplasm), EC 3.6.3.4
   ATP [cytosol] + Cu2+ [cytosol] + H2O [cytosol] => ADP [cytosol] + H+ [cytosol] + Phosphate [cytosol] + Cu2+ [periplasm]
   Genes: WP_058598878.1

5. FMNH2-dependent monooxygenase, EC 1.14.14.5
   Reduced FMN + Isethionic acid + O2 => FMN + Glycolaldehyde + H+ + H2O + Sulfite  (cytosol)
   Genes: WP_058600329.1

6. FMNH2-dependent monooxygenase (methanesulfonate), EC 1.14.14.5
   Reduced FMN + Methanesulfonate + O2 => Formaldehyde + FMN + H+ + H2O + Sulfite  (cytosol)
   Genes: WP_058600329.1

7. FMNH2-dependent monooxygenase (ethanesulfonate)
   Ethanesulfonate + Reduced FMN + O2 => Acetaldehyde + FMN + H+ + H2O + Sulfite  (cytosol)
   Genes: WP_058600329.1

8. FMNH2-dependent monooxygenase (butanesulfonate), EC 1.14.14.5
   Butanesulfonate + Reduced FMN + O2 => Butanal + FMN + H+ + H2O + Sulfite  (cytosol)
   Genes: WP_058600329.1

9. FMNH2-dependent monooxygenase (sulfoacetate)
   Reduced FMN + O2 + Sulfoacetate => FMN + Glyoxylate + H+ + H2O + Sulfite  (cytosol)
   Genes: WP_058600329.1

10. Iron (III) transport via ABC system (periplasm to cytoplasm), EC 3.6.3.30
   ATP [cytosol] + H2O [cytosol] + Fe3+ [periplasm] => ADP [cytosol] + Fe3+ [cytosol] + H+ [cytosol] + Phosphate [cytosol]
   Genes: WP_058599971.1 and WP_058600070.1 and WP_058600071.1

11. Fe-enterobactin transport via ABC system (periplasm), EC 3.6.3.34
   ATP [cytosol] + H2O [cytosol] + Fe-enterobactin [periplasm] => ADP [cytosol] + Fe-enterobactin [cytosol] + H+ [cytosol] + Phosphate [cytosol]

12. Fe-enterobactin reduction (Fe(III)-unloading)
   Flavin adenine dinucleotide reduced + 2 Fe-enterobactin => 2 Enterochelin + Flavin adenine dinucleotide oxidized + 2 Fe2+ + 2 H+  (cytosol)

13. Iron (Fe+2) transport out via proton antiport (periplasm)
   Fe2+ [cytosol] + H+ [periplasm] => H+ [cytosol] + Fe2+ [periplasm]
   Genes: WP_058601817.1

14. Iron (II) transport via ABC system (periplasm)
   ATP [cytosol] + H2O [cytosol] + Fe2+ [periplasm] => ADP [cytosol] + Fe2+ [cytosol] + H+ [cytosol] + Phosphate [cytosol]
   Genes: WP_058599486.1 or WP_058601316.1

15. Enterochelin transport (secretion periplasm)
   Enterochelin [periplasm] + H+ [periplasm] => H+ [cytosol] + Enterochelin [extracellular space]
   Genes: WP_058598233.1

16. Magnesium (+2) transport in via diffusion
   Magnesium [periplasm] => Magnesium [cytosol]
   Genes: WP_058600253.1

17. Magnesium (Mg+2) ABC transporter (ubtake, periplasm), EC 3.6.3.2
   ATP [cytosol] + H2O [cytosol] + Magnesium [periplasm] => ADP [cytosol] + H+ [cytosol] + Magnesium [cytosol] + Phosphate [cytosol]
   Genes: WP_058598679.1 or WP_058600409.1

18. Manganese (Mn+2) transport out via proton antiport (periplasm)
   Mn2+ [cytosol] + H+ [periplasm] => H+ [cytosol] + Mn2+ [periplasm]
   Genes: WP_058601029.1 or WP_058601817.1

19. Molybdate transport via ABC system (periplasm), EC 3.6.3.29
   ATP [cytosol] + H2O [cytosol] + Molybdate [periplasm] => ADP [cytosol] + H+ [cytosol] + Molybdate [cytosol] + Phosphate [cytosol]
   Genes: (WP_058598941.1 and WP_058598942.1 and WP_082684406.1) or (WP_058599555.1 and WP_058599556.1 and WP_058599557.1 and WP_058599600.1)

20. Sodium proton antiporter (H:NA is 2) (periplasm)
   Sodium [cytosol] + 2 H+ [periplasm] => 2 H+ [cytosol] + Sodium [periplasm]
   Genes: WP_058602182.1

21. Sodium transport out via proton antiport (cytoplasm to periplasm)
   Sodium [cytosol] + H+ [periplasm] => H+ [cytosol] + Sodium [periplasm]
   Genes: WP_058602458.1

22. Ammonia reversible transport (periplasm)
   Ammonium [periplasm] <=> Ammonium [cytosol]
   Genes: WP_058601598.1 (can also be spontaneous)

23. Nitrite transport in via proton symport, reversible (periplasm)
   H+ [periplasm] + Nitrite [periplasm] <=> H+ [cytosol] + Nitrite [cytosol]
   Genes: WP_058598916.1

24. Phosphate reversible transport via symport (periplasm)
   H+ [periplasm] + Phosphate [periplasm] <=> H+ [cytosol] + Phosphate [cytosol]
   Genes: WP_058601937.1

25. Salmochelin S4 Fe III transport via ABC system periplasm
   ATP [cytosol] + H2O [cytosol] + Salmochelin-S4-Fe-III [periplasm] => ADP [cytosol] + H+ [cytosol] + Phosphate [cytosol] + Salmochelin-S4-Fe-III [cytosol]

26. Salmochelin S4 Fe III reduction Fe III unloading
   Flavin adenine dinucleotide reduced + 2 Salmochelin-S4-Fe-III => Flavin adenine dinucleotide oxidized + 2 Fe2+ + 2 H+ + 2 Salmochelin-S4  (cytosol)

27. Salmochelin S4 transport secretion periplasm
   H+ [periplasm] + Salmochelin-S4 [periplasm] => H+ [cytosol] + Salmochelin-S4 [extracellular space]

28. Sulfate transport via ABC system (periplasm), EC 3.6.3.25
   ATP [cytosol] + H2O [cytosol] + Sulfate [periplasm] => ADP [cytosol] + H+ [cytosol] + Phosphate [cytosol] + Sulfate [cytosol]
   Genes: (WP_058598941.1 and WP_058598942.1 and WP_082684406.1) or (WP_058599555.1 and WP_058599556.1 and WP_058599557.1 and WP_058599600.1)

29. Thiosulfate transport via ABC system (periplasm), EC 3.6.3.25
   ATP [cytosol] + H2O [cytosol] + Thiosulfate [periplasm] => ADP [cytosol] + H+ [cytosol] + Phosphate [cytosol] + Thiosulfate [cytosol]
   Genes: WP_058599555.1 and WP_058599556.1 and WP_058599557.1 and WP_058599600.1

30. Cadmium (Cd+2) transport out via proton antiport (periplasm)
   Cadmium [cytosol] + H+ [periplasm] => H+ [cytosol] + Cadmium [periplasm]
   Genes: WP_058601029.1 or WP_058601817.1

31. Cadmium (+2) transport in via permease (no H+)
   Cadmium [periplasm] => Cadmium [cytosol]

32. Cobalt (Co+2) transport out via proton antiport (periplasm)
   Co2+ [cytosol] + H+ [periplasm] => H+ [cytosol] + Co2+ [periplasm]
   Genes: WP_058601029.1 or WP_058601817.1

33. Cobalt transport in via permease (no H+)
   Co2+ [periplasm] => Co2+ [cytosol]
   Genes: WP_058600253.1

34. Potassium transport in via proton symport (periplasm)
   H+ [periplasm] + Potassium [periplasm] => H+ [cytosol] + Potassium [cytosol]
   Genes: WP_058598345.1 or WP_058601955.1 or (WP_058598345.1 and WP_058602295.1)

35. Potassium transport out via proton antiport (periplasm)
   Potassium [cytosol] + H+ [periplasm] => H+ [cytosol] + Potassium [periplasm]
   Genes: WP_058600484.1 or WP_058601531.1 or WP_058602458.1

36. Nickle (Ni+2) transport out via proton antiport (periplasm)
   Nickel [cytosol] + H+ [periplasm] => H+ [cytosol] + Nickel [periplasm]
   Genes: WP_058601029.1 or WP_058601817.1

37. Nickel (+2) transport in via permease (no H+)
   Nickel [periplasm] => Nickel [cytosol]
   Genes: WP_058600253.1

38. Nickel transport via ABC system (uptake, periplasm), EC 3.6.3.24
   ATP [cytosol] + H2O [cytosol] + Nickel [periplasm] => ADP [cytosol] + H+ [cytosol] + Nickel [cytosol] + Phosphate [cytosol]
   Genes: WP_058601222.1 and WP_058601223.1 and WP_058601224.1 and WP_058601225.1 and WP_082684641.1

39. Zinc (Zn+2) transport out via proton antiport (periplasm)
   Zinc [cytosol] + H+ [periplasm] => H+ [cytosol] + Zinc [periplasm]
   Genes: WP_058601029.1 or WP_058601817.1

40. Zinc (Zn+2) transport via ABC system (periplasm), EC 3.6.3.5
   ATP [cytosol] + H2O [cytosol] + Zinc [periplasm] => ADP [cytosol] + H+ [cytosol] + Phosphate [cytosol] + Zinc [cytosol]

Genes: WP_058601029.1, WP_058601817.1, WP_058601455.1, WP_082684350.1, WP_058600253.1, WP_058598878.1, WP_058600329.1, WP_058599486.1, WP_058601316.1, WP_058599971.1, WP_058600070.1, WP_058600071.1, WP_058598233.1, WP_058598345.1, WP_058601955.1, WP_058602295.1, WP_058600484.1, WP_058601531.1, WP_058602458.1, WP_058598679.1, WP_058600409.1, WP_058598941.1, WP_058598942.1, WP_082684406.1, WP_058599555.1, WP_058599556.1, WP_058599557.1, WP_058599600.1, WP_058602182.1, WP_058601598.1, WP_058601222.1, WP_058601223.1, WP_058601224.1, WP_058601225.1, WP_082684641.1, WP_058598916.1, WP_058601937.1

Subsystem: Inorganic Ion Transport and Metabolism